# Chlorocyclohexane and chlorobenzene degradation - Macrococcoides canis
KEGG pathway mcak00361
Organism: Macrococcoides canis (Prokaryotes > Bacteria > Bacilli > Macrococcoides)
Projected from a reference pathway through KEGG orthologs, so not all of it need apply to this organism.
Class: Metabolism > Xenobiotics biodegradation and metabolism

Reactions
Chloroacetic acid => Glycolate. Chloroacetic acid + H2O <=> Glycolate + Hydrochloric acid (R05287, EC 3.8.1.2). Catalysed by 2-haloacid dehalogenase: yfnB (MCCS_18600).
4-Chlorocatechol => 5-Chloro-2-hydroxymuconic semialdehyde. 4-Chlorocatechol + Oxygen <=> 5-Chloro-2-hydroxymuconic semialdehyde (R05406, EC 1.13.11.2). Catalysed by catechol 2,3-dioxygenase: catE (MCCS_22190).
